Cell cycle - Caulobacter - Candidatus Phaeomarinibacter ectocarpi
KEGG pathway pect04112
Organism: Candidatus Phaeomarinibacter ectocarpi (Prokaryotes > Bacteria > Alphaproteobacteria > Phaeomarinibacter)
Derived from the reference map by orthology, which does not show that the pathway is active here.
Only part of this genome's gene assignments is listed here.
Class: Cellular Processes > Cell growth and death

Interactions and regulation (reference wiring, genes placed by orthology)
- BN1012_Phect1592 [pleC] group (BN1012_Phect1592 [pleC], BN1012_Phect2346 [pleC], BN1012_Phect2439 [pleC], BN1012_Phect2501 [pleC], BN1012_Phect2523 [pleC]) activates BN1012_Phect3224 [pleD] by phosphorylation.
- BN1012_Phect1592 [pleC] group binds BN1012_Phect2441 [divJ].
- BN1012_Phect2441 [divJ] activates BN1012_Phect3224 [pleD] by phosphorylation.
- BN1012_Phect2752 [lon] inhibits BN1012_Phect2248 [ccrM].

Genes
- BN1012_Phect2752: ATP-dependent protease La Type I [K01338; EC 3.4.21.53]
- BN1012_Phect2750: ATP-dependent Clp protease proteolytic subunit [K01358; EC 3.4.21.92]
- BN1012_Phect6: ATP-dependent Clp protease proteolytic subunit [K01358; EC 3.4.21.92]
- BN1012_Phect2651: Replicative DNA helicase [K02314; EC 5.6.2.3]
- BN1012_Phect3224: Pole remodelling regulatory diguanylate cyclase [K02488; EC 2.7.7.65]
- BN1012_Phect465: UDP-N-acetylglucosamine--N-acetylmuramyl-(pentapeptide) pyrophosphoryl-undecaprenol N-acetylglucosamine transferase|GT28 [K02563; EC 2.4.1.227]
- BN1012_Phect1699: Flp pilus assembly protein, pilin Flp [K02651]
- BN1012_Phect925: Flp pilus assembly protein, pilin Flp [K02651]
- BN1012_Phect461: Cell division protein FtsQ [K03589]
- BN1012_Phect1592: Two-component sensor histidine kinase PleC [K07716; EC 2.7.13.3]
- BN1012_Phect2346: Two-component sensor histidine kinase PleC [K07716; EC 2.7.13.3]
- BN1012_Phect2439: sensory transduction histidine kinase [K07716; EC 2.7.13.3]
- BN1012_Phect2501: Two-component sensor histidine kinase PleC [K07716; EC 2.7.13.3]
- BN1012_Phect2523: Two-component sensor histidine kinase PleC [K07716; EC 2.7.13.3]
- BN1012_Phect2441: Two-component sensor histidine kinase PleC [K11357; EC 2.7.13.3]
- BN1012_Phect2248: Modification methylase [K13581; EC 2.1.1.72]
- BN1012_Phect167: holdfast attachment protein HfaA [K13585]
- BN1012_Phect281: sensory box histidine kinase/response regulator [K13587; EC 2.7.13.3]
- BN1012_Phect2727: Bll4347 protein [K13590; EC 2.7.7.65]
- BN1012_Phect2161: cyclic-di-GMP phosphodiesterase, flagellum assembly factor TipF [K13593]
